Siroheme biosynthesis in Leptospira ilyithenensis

Class: Porphyrin-containing compound metabolism. Proteins placed by automatic annotation (unreviewed entries).

Sub-pathway: sirohydrochlorin from precorrin-2
Step 1 of 1: precorrin-2 dehydrogenase (EC 1.3.1.76). Genes: EHS11_06035 (A0A4R9LST0)
  precorrin-2 + NAD(+) = sirohydrochlorin + NADH + 2 H(+) [RHEA:15613]
